MapMan bin: Cytoskeleton organisation > nuclear dynamics > nuclear movement > SUN-WIP cytoskeleton-nucleoskeleton-linker complex > outer nuclear envelope component WIP
Species: Digitaria exilis
Database: MapMan bin assignment (PLAZA 5.0)
Identifier: 20.4.2.1.2
Parent bin: Cytoskeleton organisation > nuclear dynamics > nuclear movement > SUN-WIP cytoskeleton-nucleoskeleton-linker complex

Genes assigned to this bin (6):
Dexi2A01G0021020, Dexi2B01G0019700, Dexi6A01G0017270, Dexi6B01G0015860, Dexi7A01G0009530, Dexi7B01G0010410
